Purine salvage in Sulfidibacter corallicola M133

Genome GCF_017498545.1 (Acidobacteriota); 3 of 5 orthologous groups present.

- XapA, Purine nucleoside phosphorylase (COG0005; EC 2.4.2.1): J3U87_RS16225 (WP_237384101.1, 292 aa), J3U87_RS30620 (WP_237379602.1, 277 aa)
- Apt, Adenine/guanine phosphoribosyltransferases (COG0503; EC 2.4.2.7): J3U87_RS13170 (WP_237383508.1, 170 aa)
- HptA, Hypoxanthine-guanine phosphoribosyltransferase (COG0634; EC 2.4.2.8): J3U87_RS21715 (WP_237377876.1, 176 aa)
Not found in this genome: DeoD (COG0813), Hpt1 (COG2236)
